# Apoptosis - multiple species - Poeciliopsis prolifica (blackstripe livebearer)
KEGG pathway pprl04215
Organism: Poeciliopsis prolifica (blackstripe livebearer) (Eukaryotes > Animals > Fishes > other Teleostei)
The steps and any description are KEGG's general ones. This genome's genes are matched to them by orthology.
Class: Cellular Processes > Cell growth and death

Interactions and regulation (reference wiring, genes placed by orthology):
Key: -> activation, -| inhibition, => induced expression, =| repressed expression, --- binding, -+- dissociation, ..> indirect effect, -/- lost interaction, ... state change.
tnfrsf1a/si:ch211-112c15.8 -> fadd
fadd -> casp10/casp8/129362322 [CASP8]
casp10/casp8/129362322 [CASP8] -> 129368293 [CASP7]/129379829 [CASP7]
129360005 [BCL2L11] -| bcl2b/bcl2l1/129358214 [BCL2L1]
bcl2b/bcl2l1/129358214 [BCL2L1] -| 129352487 [BAX]/129352556 [BAX]/zgc:153993
129369796 [DIABLO]/129369797 [DIABLO] -| birc2 group (birc2, xiap, birc5a, birc5b)
birc2 group -| casp9; 129368293 [CASP7]/129379829 [CASP7]; casp3a/129362835 [CASP3]
casp9 -> 129368293 [CASP7]/129379829 [CASP7]; casp3a/129362835 [CASP3]
129374773 [HTRA2] -| birc2 group
septin4b/septin4a -| birc2 group
129353957 [CYC]/129361287 [CYC]/129378559 [CYC] -> apaf1
apaf1 -> casp9
mapk8a group (mapk8a, mapk9, mapk10, 129377482 [JNK]) -> apaf1 (indirect effect)
birc7 -| 129368293 [CASP7]/129379829 [CASP7]
nradd/ngfra/ngfrb -> fadd

Genes:
apaf1 (129375625): apoptotic protease-activating factor 1 isoform X1 [K02084]
129352487: apoptosis regulator BAX-like isoform X1 [K02159]
129352556: apoptosis regulator BAX-like isoform X1 [K02159]
zgc:153993 (129353226): apoptosis regulator BAX [K02159]
bcl2b (129361940): apoptosis regulator Bcl-2 [K02161]
129362835: caspase-3-like isoform X1 [K02187; EC 3.4.22.56]
casp3a (129376856): caspase-3a [K02187; EC 3.4.22.56]
fadd (129353196): protein FADD [K02373]
bokb (129361669): Bcl-2-related ovarian killer protein [K02561]
boka (129379944): Bcl-2-related ovarian killer protein [K02561]
nradd (129371560): tumor necrosis factor receptor superfamily member 16 [K02583]
ngfra (129373862): tumor necrosis factor receptor superfamily member 16 [K02583]
ngfrb (129377829): nerve growth factor receptor b [K02583]
tnfrsf1a (129371233): tumor necrosis factor receptor superfamily member 1A [K03158]
si:ch211-112c15.8 (129372535): tumor necrosis factor receptor superfamily member 1A isoform X1 [K03158]
129368293: LOW QUALITY PROTEIN: caspase-7-like [K04397; EC 3.4.22.60]
129379829: caspase-3-like isoform X1 [K04397; EC 3.4.22.60]
casp10 (129360854): caspase-8 [K04398; EC 3.4.22.61]
casp8 (129361690): caspase-8 [K04398; EC 3.4.22.61]
129362322: caspase-8-like [K04398; EC 3.4.22.61]
casp9 (129371780): caspase-9 [K04399; EC 3.4.22.62]
mapk8a (129359549): mitogen-activated protein kinase 8 isoform X1 [K04440; EC 2.7.11.24]
mapk9 (129362518): mitogen-activated protein kinase 9 isoform X1 [K04440; EC 2.7.11.24]
mapk10 (129374084): mitogen-activated protein kinase 10 isoform X1 [K04440; EC 2.7.11.24]
129377482: mitogen-activated protein kinase 8 isoform X1 [K04440; EC 2.7.11.24]
129358214: bcl-2-like protein 1 [K04570]
bcl2l1 (129371764): bcl-2-like protein 1 [K04570]
xiap (129362905): E3 ubiquitin-protein ligase XIAP [K04725; EC 2.3.2.27]
becn1 (129367961): beclin [K08334]
129374773: serine protease HTRA2, mitochondrial-like isoform X1 [K08669; EC 3.4.21.108]
birc5a (129352302): baculoviral IAP repeat-containing protein 5a [K08731]
birc5b (129372499): baculoviral IAP repeat-containing protein 5b [K08731]
129353957: cytochrome c [K08738]
129361287: cytochrome c [K08738]
129378559: cytochrome c [K08738]
129369796: diablo [K10522]
129369797: diablo [K10522]
birc6 (129359563): baculoviral IAP repeat-containing protein 6 isoform X1 [K10586; EC 2.3.2.23]
birc2 (129368462): baculoviral IAP repeat-containing protein 2 isoform X1 [K16060]
birc7 (129370392): baculoviral IAP repeat-containing protein 7 [K16061]
129360005: Bcl-2-like protein 11 [K16341]
septin4b (129358753): LOW QUALITY PROTEIN: septin 4b [K16943]
septin4a (129373494): septin 4a isoform X1 [K16943]
